A KEGG organism pathway
Organism: Pectobacterium actinidiae (Prokaryotes > Bacteria > Enterobacteria > Pectobacterium)
Genes are placed on KEGG's reference pathway by orthology. The organism may not use every step.

[Reaction sequence 1]
1) L-Valine <=> 3-Methyl-2-oxobutanoic acid. L-Valine + 2-Oxoglutarate <=> 3-Methyl-2-oxobutanoic acid + L-Glutamate (R01214, EC 2.6.1.42). Catalysed by branched-chain amino acid aminotransferase: M9782_00850, M9782_16200.
2) 3-Methyl-2-oxobutanoic acid => 2-Dehydropantoate. 5,10-Methylenetetrahydrofolate + 3-Methyl-2-oxobutanoic acid + H2O <=> Tetrahydrofolate + 2-Dehydropantoate (R01226, EC 2.1.2.11). Catalysed by 3-methyl-2-oxobutanoate hydroxymethyltransferase: panB (M9782_18155).
3) 2-Dehydropantoate <=> (R)-Pantoate. (R)-Pantoate + NADP+ <=> 2-Dehydropantoate + NADPH + H+ (R02472, EC 1.1.1.169). Catalysed by 2-dehydropantoate 2-reductase: panE (M9782_07755), M9782_10560.
4) New starting compound: L-Aspartate => beta-Alanine. L-Aspartate <=> beta-Alanine + CO2 (R00489, EC 4.1.1.11). Catalysed by aspartate 1-decarboxylase: panD (M9782_18165).
5) (R)-Pantoate + beta-Alanine => Pantothenate. ATP + (R)-Pantoate + beta-Alanine <=> AMP + Diphosphate + Pantothenate (R02473, EC 6.3.2.1). Catalysed by pantoate--beta-alanine ligase: panC (M9782_18160).

[Reaction sequence 2]
1) Pantothenate => D-4'-Phosphopantothenate. ATP + Pantothenate <=> ADP + D-4'-Phosphopantothenate (R03018, EC 2.7.1.33). Catalysed by type I pantothenate kinase: coaA (M9782_03300).
2) D-4'-Phosphopantothenate => (R)-4'-Phosphopantothenoyl-L-cysteine. CTP + D-4'-Phosphopantothenate + L-Cysteine <=> CMP + Diphosphate + (R)-4'-Phosphopantothenoyl-L-cysteine (R04231, EC 6.3.2.5). Catalysed by phosphopantothenoylcysteine decarboxylase / phosphopantothenate---cysteine ligase: coaBC (M9782_02940).
3) (R)-4'-Phosphopantothenoyl-L-cysteine => Pantetheine 4'-phosphate. (R)-4'-Phosphopantothenoyl-L-cysteine <=> Pantetheine 4'-phosphate + CO2 (R03269, EC 4.1.1.36). Catalysed by phosphopantothenoylcysteine decarboxylase / phosphopantothenate---cysteine ligase: coaBC.
4) Pantetheine 4'-phosphate <=> Dephospho-CoA. ATP + Pantetheine 4'-phosphate <=> Diphosphate + Dephospho-CoA (R03035, EC 2.7.7.3). Catalysed by pantetheine-phosphate adenylyltransferase: coaD (M9782_02970).
5) Dephospho-CoA => CoA. ATP + Dephospho-CoA <=> ADP + CoA (R00130, EC 2.7.1.24). Catalysed by dephospho-CoA kinase: coaE (M9782_20250).

[Further reactions]
- Pantetheine 4'-phosphate <=> Dephospho-CoA. Dephospho-CoA + H2O <=> Pantetheine 4'-phosphate + AMP (R03036, EC 3.6.1.9). Catalysed by nucleoside triphosphate diphosphatase: mazG (M9782_19330).
- CoA + Apo-[acyl-carrier protein] => Acyl-carrier protein + Adenosine 3',5'-bisphosphate. CoA + Apo-[acyl-carrier protein] <=> Adenosine 3',5'-bisphosphate + Acyl-carrier protein (R01625, EC 2.7.8.7). Catalysed by holo-[acyl-carrier protein] synthase: acpS (M9782_17870).
- Acyl-carrier protein => Pantetheine 4'-phosphate + Apo-[acyl-carrier protein]. Acyl-carrier protein + H2O <=> Pantetheine 4'-phosphate + Apo-[acyl-carrier protein] (R01623, EC 3.1.4.14). Catalysed by acyl carrier protein phosphodiesterase: M9782_07660.
- Pyruvate => (S)-2-Acetolactate. (S)-2-Acetolactate + CO2 <=> 2 Pyruvate (R00226, EC 2.2.1.6). Catalysed by acetolactate synthase I/II/III large subunit: ilvG (M9782_00860), alsS (M9782_05695), M9782_15435, ilvI (M9782_20385), ilvB (M9782_20475); acetolactate synthase I/III small subunit: ilvN (M9782_20380), ilvN (M9782_20480); acetolactate synthase II small subunit: ilvM (M9782_00855).
- (S)-2-Acetolactate => (R)-2,3-Dihydroxy-3-methylbutanoate. (R)-2,3-Dihydroxy-3-methylbutanoate + NADP+ <=> (S)-2-Acetolactate + NADPH + H+ (R04439, EC 1.1.1.86). Catalysed by ketol-acid reductoisomerase: ilvC (M9782_00820).
- (R)-2,3-Dihydroxy-3-methylbutanoate => 3-Methyl-2-oxobutanoic acid. (R)-2,3-Dihydroxy-3-methylbutanoate <=> 3-Methyl-2-oxobutanoic acid + H2O (R04441, EC 4.2.1.9). Catalysed by dihydroxy-acid dehydratase: ilvD (M9782_00845).
- Pantetheine => Pantetheine 4'-phosphate. ATP + Pantetheine <=> ADP + Pantetheine 4'-phosphate (R02971, EC 2.7.1.33). Catalysed by type I pantothenate kinase: coaA.
- N-((R)-Pantothenoyl)-L-cysteine => (R)-4'-Phosphopantothenoyl-L-cysteine. ATP + N-((R)-Pantothenoyl)-L-cysteine <=> ADP + (R)-4'-Phosphopantothenoyl-L-cysteine (R04391, EC 2.7.1.33). Catalysed by type I pantothenate kinase: coaA.

This pathway is Pantothenate and CoA biosynthesis - Pectobacterium actinidiae.
KEGG pathway pacb00770
Class: Metabolism > Metabolism of cofactors and vitamins

[Modules complete in this genome]
- Valine/isoleucine biosynthesis, pyruvate => valine / 2-oxobutanoate => isoleucine (M00019)
- Pantothenate biosynthesis, valine/L-aspartate => pantothenate (M00119)
- Coenzyme A biosynthesis, pantothenate => CoA (M00120)
